Organism: Allorhizobium ampelinum S4. Proteins placed by automatic annotation (unreviewed entries).

Sub-pathway: 3-deoxy-D-manno-octulosonate from D-ribulose 5-phosphate
Step 2 of 3: 3-deoxy-8-phosphooctulonate synthase (EC 2.5.1.55). Genes: kdsA (Avi_2107, B9JW74)
  D-arabinose 5-phosphate + phosphoenolpyruvate + H2O = 3-deoxy-alpha-D-manno-2-octulosonate-8-phosphate + phosphate [RHEA:14053]

Pathway: 3-deoxy-D-manno-octulosonate biosynthesis (carbohydrate biosynthesis) in Allorhizobium ampelinum S4.
